Organism: Amycolatopsis pretoriensis. Proteins placed by automatic annotation (unreviewed entries).

Sub-pathway: (S)-allantoin from urate
Step 1 of 3: factor independent urate hydroxylase (EC 1.7.3.3). Genes: SAMN05421837_108205 (A0A1H5RB28)
  urate + O2 + H2O = 5-hydroxyisourate + H2O2 [RHEA:21368]

Pathway: urate degradation (purine metabolism) in Amycolatopsis pretoriensis.
